A KEGG organism pathway
Organism: Pseudonocardia alni (Prokaryotes > Bacteria > Actinomycetota > Pseudonocardia)
Projected from a reference pathway through KEGG orthologs, so not all of it need apply to this organism.
Only part of this genome's gene assignments is listed here.

[Reactions]
* Benzonitrile => Benzoate. Benzonitrile + 2 H2O <=> Benzoate + Ammonia (R05591, EC 3.5.5.1). Catalysed by nitrilase: PaSha_19280.
* Benzonitrile => Benzamide. Benzonitrile + H2O <=> Benzamide (R05596, EC 4.2.1.84). Catalysed by nitrile hydratase subunit alpha: nthA (PaSha_11765), PaSha_11775.

Name of this pathway: Aminobenzoate degradation - Pseudonocardia alni
KEGG pathway palq00627
Class: Metabolism > Xenobiotics biodegradation and metabolism
